CDP-diacylglycerol biosynthesis in Bradyrhizobium shewense

Class: Phospholipid metabolism. Proteins placed by automatic annotation (unreviewed entries).

Sub-pathway: CDP-diacylglycerol from sn-glycerol 3-phosphate
Step 3 of 3: phosphatidate cytidylyltransferase (EC 2.7.7.41). Genes: GA0061098_102581 (A0A1C3XQ18)
  a 1,2-diacyl-sn-glycero-3-phosphate + CTP + H(+) = a CDP-1,2-diacyl-sn-glycerol + diphosphate [RHEA:16229]
